Organism: Candidatus Thiomargarita nelsonii. Proteins placed by automatic annotation (unreviewed entries).

Sub-pathway: D-ribose 5-phosphate from D-ribulose 5-phosphate (non-oxidative stage)
Step 1 of 1: ribose-5-phosphate isomerase (EC 5.3.1.6). Genes: rpiA (PN36_33235, A0A4E0QMC7)
  aldehydo-D-ribose 5-phosphate = D-ribulose 5-phosphate [RHEA:14657]

Sub-pathway: D-ribulose 5-phosphate from D-glucose 6-phosphate (oxidative stage)
Step 1 of 3: glucose-6-phosphate dehydrogenase (NADP(+)) (EC 1.1.1.49); glucose-6-phosphate dehydrogenase [NAD(P)(+)] (EC 1.1.1.363). Genes: zwf (PN36_13575, A0A0A6P9D6)
  D-glucose 6-phosphate + NADP(+) = 6-phospho-D-glucono-1,5-lactone + NADPH + H(+) [RHEA:15841]
Step 2 of 3: 6-phosphogluconolactonase (EC 3.1.1.31). Genes: pgl (PN36_13570, A0A4E0QTP9)
  6-phospho-D-glucono-1,5-lactone + H2O = 6-phospho-D-gluconate + H(+) [RHEA:12556]

Pathway: pentose phosphate pathway (carbohydrate degradation) in Candidatus Thiomargarita nelsonii.
